Organism: Alkalicella caledoniensis LB2, genome GCF_014467015.1 (Clostridia); 8 of 16 orthologous groups of one pathway present.

- RpoA, DNA-directed RNA polymerase, alpha subunit/40 kD subunit (COG0202): HYG86_RS08155 (WP_213168726.1, 315 aa)
- RpoB, DNA-directed RNA polymerase, beta subunit/140 kD subunit (COG0085): HYG86_RS08340 (WP_213168795.1, 1268 aa)
- RpoC, DNA-directed RNA polymerase, beta' subunit/160 kD subunit (COG0086): HYG86_RS08335 (WP_213168793.1, 1257 aa)
- RpoD, DNA-directed RNA polymerase, sigma subunit (sigma70/sigma32) (COG0568): HYG86_RS02410 (WP_213167357.1, 604 aa), HYG86_RS16335 (WP_281391295.1, 371 aa)
- RpoE, DNA-directed RNA polymerase specialized sigma subunit, sigma24 family (COG1595): HYG86_RS00095 (WP_213166965.1, 199 aa), HYG86_RS01440 (WP_213167195.1, 187 aa), HYG86_RS04345 (WP_246451881.1, 172 aa), HYG86_RS05190 (WP_213167867.1, 163 aa), HYG86_RS05230 (WP_213167875.1, 555 aa), HYG86_RS05630 (WP_213167946.1, 185 aa), HYG86_RS07225 (WP_213168410.1, 175 aa), HYG86_RS08410 (WP_281391315.1, 212 aa), HYG86_RS11780 (WP_213165760.1, 194 aa), HYG86_RS13000 (WP_213166035.1, 187 aa), HYG86_RS13290 (WP_213166091.1, 191 aa), HYG86_RS14920 (WP_213166368.1, 177 aa), HYG86_RS17155 (WP_213166771.1, 175 aa)
- RpoN, DNA-directed RNA polymerase specialized sigma subunit, sigma54 homolog (COG1508): HYG86_RS06205 (WP_213168043.1, 456 aa)
- RpoZ, DNA-directed RNA polymerase, subunit K/omega (COG1758): HYG86_RS16940 (WP_213166731.1, 69 aa)
- FliA, DNA-directed RNA polymerase specialized sigma subunit (COG1191): HYG86_RS11390 (WP_213165692.1, 275 aa), HYG86_RS13595 (WP_213166131.1, 227 aa), HYG86_RS17485 (WP_213166835.1, 251 aa)
Not found in this genome: RpoE (COG3343), RpoEps (COG5503), RpoF (COG1460), RPB5 (COG2012), RPB7 (COG1095), RPB9 (COG1594), RPB11 (COG1761), RPC10 (COG1996)

Pathway or system: RNA polymerase.
